Pathway: Ribosome - Bifidobacterium choerinum
KEGG pathway bcho03010
Organism: Bifidobacterium choerinum (Prokaryotes > Bacteria > Actinomycetota > Bifidobacterium)
Derived from the reference map by orthology, which does not show that the pathway is active here.
Class: Genetic Information Processing > Translation

[Genes]
- BcFMB_07895: 30S ribosomal protein S1 [K02945]
- BcFMB_07545: 30S ribosomal protein S2 [K02967]
- BcFMB_04385: 30S ribosomal protein S3 [K02982]
- BcFMB_06625: 30S ribosomal protein S4 [K02986]
- BcFMB_04440: 30S ribosomal protein S5 [K02988]
- BcFMB_01655: 30S ribosomal protein S6 [K02990]
- BcFMB_05490: 30S ribosomal protein S7 [K02992]
- BcFMB_04425: 30S ribosomal protein S8 [K02994]
- BcFMB_04305: 30S ribosomal protein S9 [K02996]
- BcFMB_04350: 30S ribosomal protein S10 [K02946]
- BcFMB_04475: 30S ribosomal protein S11 [K02948]
- BcFMB_05485: 30S ribosomal protein S12 [K02950]
- BcFMB_04470: 30S ribosomal protein S13 [K02952]
- rpsN (BcFMB_04420): 30S ribosomal protein S14 [K02954]
- BcFMB_03990: 30S ribosomal protein S15 [K02956]
- BcFMB_03665: 30S ribosomal protein S16 [K02959]
- BcFMB_04400: 30S ribosomal protein S17 [K02961]
- BcFMB_01645: 30S ribosomal protein S18 [K02963]
- BcFMB_04375: 30S ribosomal protein S19 [K02965]
- BcFMB_06850: 30S ribosomal protein S20 [K02968]
- BcFMB_03925: 50S ribosomal protein L1 [K02863]
- BcFMB_04370: 50S ribosomal protein L2 [K02886]
- BcFMB_04355: 50S ribosomal protein L3 [K02906]
- BcFMB_04360: 50S ribosomal protein L4 [K02926]
- BcFMB_04415: 50S ribosomal protein L5 [K02931]
- BcFMB_04430: 50S ribosomal protein L6 [K02933]
- BcFMB_04165: 50S ribosomal protein L7/L12 [K02935]
- BcFMB_01640: 50S ribosomal protein L9 [K02939]
- BcFMB_04160: 50S ribosomal protein L10 [K02864]
- BcFMB_03920: 50S ribosomal protein L11 [K02867]
- BcFMB_04300: 50S ribosomal protein L13 [K02871]
- BcFMB_04405: 50S ribosomal protein L14 [K02874]
- BcFMB_04450: 50S ribosomal protein L15 [K02876]
- BcFMB_04390: 50S ribosomal protein L16 [K02878]
- BcFMB_04485: 50S ribosomal protein L17 [K02879]
- BcFMB_04435: 50S ribosomal protein L18 [K02881]
- BcFMB_03805: 50S ribosomal protein L19 [K02884]
- BcFMB_08840: 50S ribosomal protein L20 [K02887]
- BcFMB_03880: 50S ribosomal protein L21 [K02888]
- BcFMB_04380: 50S ribosomal protein L22 [K02890]
- BcFMB_04365: 50S ribosomal protein L23 [K02892]
- BcFMB_04410: 50S ribosomal protein L24 [K02895]
- BcFMB_06835: 50S ribosomal protein L25/general stress protein Ctc [K02897]
- BcFMB_03885: 50S ribosomal protein L27 [K02899]
- BcFMB_04395: 50S ribosomal protein L29 [K02904]
- BcFMB_04445: 50S ribosomal protein L30 [K02907]
- BcFMB_04995: 50S ribosomal protein L31 [K02909]
- BcFMB_03720: 50S ribosomal protein L32 [K02911]
- BcFMB_04235: 50S ribosomal protein L33 [K02913]
- BcFMB_02435: 50S ribosomal protein L34 [K02914]
- BcFMB_08845: 50S ribosomal protein L35 [K02916]
- BcFMB_01695: 16S ribosomal RNA [K01977]
- BcFMB_00525: 16S ribosomal RNA [K01977]
- BcFMB_02160: 16S ribosomal RNA [K01977]
- BcFMB_02155: 23S ribosomal RNA [K01980]
- BcFMB_01690: 23S ribosomal RNA [K01980]
- BcFMB_00520: 23S ribosomal RNA [K01980]
- BcFMB_02185: 23S ribosomal RNA [K01980]
- rrf (BcFMB_02150): 5S ribosomal RNA [K01985]
- rrf (BcFMB_02180): 5S ribosomal RNA [K01985]
- rrf (BcFMB_00515): 5S ribosomal RNA [K01985]
- rrf (BcFMB_01685): 5S ribosomal RNA [K01985]
